Ubiquinone biosynthesis in Pseudoalteromonas luteoviolacea DSM 6061

Class: Cofactor biosynthesis. Proteins placed by automatic annotation (unreviewed entries).

Member: 4-hydroxybenzoate polyprenyltransferase (EC 2.5.1.39). Genes: ubiA (N475_07220, A0A167BQA8)
  all-trans-octaprenyl diphosphate + 4-hydroxybenzoate = 4-hydroxy-3-(all-trans-octaprenyl)benzoate + diphosphate [RHEA:27782]
Member: 2-methoxy-6-polyprenyl-1,4-benzoquinol methylase (EC 2.1.1.201); demethylmenaquinone methyltransferase (EC 2.1.1.163). Genes: ubiE (N475_11015, A0A162A0E2)
  a 2-methoxy-6-(all-trans-polyprenyl)benzene-1,4-diol + S-adenosyl-L-methionine = a 5-methoxy-2-methyl-3-(all-trans-polyprenyl)benzene-1,4-diol + S-adenosyl-L-homocysteine + H(+) [RHEA:28286]
  a 2-demethylmenaquinol + S-adenosyl-L-methionine = a menaquinol + S-adenosyl-L-homocysteine + H(+) [RHEA:42640]
Member: 4-hydroxy-3-polyprenylbenzoate decarboxylase (EC 4.1.1.98). Genes: ubiD (N475_12190, A0A166XE11)
  a 4-hydroxy-3-(all-trans-polyprenyl)benzoate + H(+) = a 2-(all-trans-polyprenyl)phenol + CO2 [RHEA:41680]
Member: 3-demethylubiquinol 3-O-methyltransferase (EC 2.1.1.64); 2-polyprenyl-6-hydroxyphenol methylase (EC 2.1.1.222). Genes: ubiG (N475_00455, A0A166YPG0)
  a 3-demethylubiquinol + S-adenosyl-L-methionine = a ubiquinol + S-adenosyl-L-homocysteine + H(+) [RHEA:44380]
  a 3-(all-trans-polyprenyl)benzene-1,2-diol + S-adenosyl-L-methionine = a 2-methoxy-6-(all-trans-polyprenyl)phenol + S-adenosyl-L-homocysteine + H(+) [RHEA:31411]
Other members. Genes: ubiK (N475_23615, A0A166UZ13), N475_21670 (A0A166VDS5), N475_14130 (A0A166X389), N475_14135 (A0A166X3A0), ubiJ (N475_11020, A0A166XP76), ubiB (N475_11025, A0A166XP95)
